# Bacterial secretion system - Dyella stictolepturae 20L07
KEGG pathway dsg03070
Organism: Dyella stictolepturae 20L07 (Prokaryotes > Bacteria > other Gammaproteobacteria > Lysobacterales)
Derived from the reference map by orthology, which does not show that the pathway is active here.
Only part of this genome's gene assignments is listed here.
Class: Environmental Information Processing > Membrane transport

## Genes
- gspG (ACQZ29_16090): general secretion pathway protein G [K02456]
- secG (ACQZ29_06980): preprotein translocase subunit SecG [K03075]
